Coenzyme F0 biosynthesis in Microbacterium testaceum

Class: Cofactor biosynthesis. Proteins placed by automatic annotation (unreviewed entries).

Member: 7,8-didemethyl-8-hydroxy-5-deazariboflavin synthase (EC 4.3.1.32). Genes: cofG (DC432_03175, A0A2T7WVV8), fbiC (MTE01_30700, A0A4Y3QPC4)
  5-amino-5-(4-hydroxybenzyl)-6-(D-ribitylimino)-5,6-dihydrouracil + S-adenosyl-L-methionine = 7,8-didemethyl-8-hydroxy-5-deazariboflavin + 5'-deoxyadenosine + L-methionine + NH4(+) + H(+) [RHEA:55204]
